# Systemic lupus erythematosus - Chionomys nivalis (European snow vole)
KEGG pathway cnl05322
Organism: Chionomys nivalis (European snow vole) (Eukaryotes > Animals > Mammals > Rodents)
Derived from the reference map by orthology, which does not show that the pathway is active here.
Only part of this genome's gene assignments is listed here.
Class: Human Diseases > Immune disease

Systemic lupus erythematosus (SLE) is a prototypic autoimmune disease characterised by the production of IgG autoantibodies that are specific for self-antigens, such as DNA, nuclear proteins and certain cytoplasmic components, in association with a diverse array of clinical manifestations. The primary pathological findings in patients with SLE are those of inflammation, vasculitis, immune complex deposition, and vasculopathy. Immune complexes comprising autoantibody and self-antigen is deposited particulary in the renal glomeruli and mediate a systemic inflammatory response by activating complement or via Fc{gamma}R-mediated neutrophil and macrophage activation. Activation of complement (C5) leads to injury both through formation of the membrane attack complex (C5b-9) or by generation of the anaphylatoxin and cell activator C5a. Neutrophils and macrophages cause tissue injury by the release of oxidants and proteases.

## Interactions and regulation (reference wiring, genes placed by orthology)
The complex of C1s + C1qa/C1qb + C1r activates C2.

## Genes
Elane (130876282): leukocyte elastase [K01327; EC 3.4.21.37]
C1r (130874874): complement component 1, r subcomponent [K01330; EC 3.4.21.41]
C1s (130889385): complement component 1, s subcomponent [K01331; EC 3.4.21.42]
C2 (130890538): complement component 2 [K01332; EC 3.4.21.43]
Tnf (130862300): tumor necrosis factor superfamily, member 2 [K03156]
C1qa (130883964): complement C1q subcomponent subunit A [K03986]
C1qb (130883967): complement C1q subcomponent subunit B [K03987]
130864485: complement component 5 [K03994]
C6 (130887380): complement component 6 [K03995]
C7 (130887506): complement component 7 [K03996]
C8a (130884206): complement component 8 subunit alpha [K03997]
C8b (130884211): complement component 8 subunit beta [K03998]
C8g (130864768): complement component 8 subunit gamma [K03999]
C9 (130887131): complement component 9 [K04000]
Grin2a (130876900): glutamate receptor ionotropic, NMDA 2A [K05209]
Il10 (130875108): interleukin 10 [K05443]
Actn4 (130863952): actinin alpha 1/4 [K05699]
Actn1 (130882344): actinin alpha 1/4 [K05699]
130874295: low affinity immunoglobulin gamma Fc receptor III [K06463]
Cd28 (130869326): CD28 antigen [K06470]
Snrpb (130882044): small nuclear ribonucleoprotein B and B' [K11086]
130883439: small nuclear ribonucleoprotein B and B' [K11086]
130875076: small nuclear ribonucleoprotein D1 [K11087]
Snrpd1 (130886746): small nuclear ribonucleoprotein D1 [K11087]
Snrpd3 (130861885): small nuclear ribonucleoprotein D3 [K11088]
Ro60 (130875157): 60 kDa SS-A/Ro ribonucleoprotein [K11089]
Ssb (130864453): lupus La protein [K11090]
130879240: histone H2A.Z [K11251]
130885927: histone H2B type 1-H [K11252]
130885686: histone H3 [K11253]
130885708: histone H3 [K11253]
